Organism: Saccharomonospora piscinae. Proteins placed by automatic annotation (unreviewed entries).

Sub-pathway: L-glutamate from L-proline
Step 1 of 2: proline dehydrogenase (EC 1.5.5.2). Genes: B1813_15690 (A0A1V9A1D1)
  L-proline + a quinone = (S)-1-pyrroline-5-carboxylate + a quinol + H(+) [RHEA:23784]
Step 2 of 2: L-glutamate gamma-semialdehyde dehydrogenase (EC 1.2.1.88). Genes: B1813_09155 (A0A1V9A5P7)
  L-glutamate 5-semialdehyde + NAD(+) + H2O = L-glutamate + NADH + 2 H(+) [RHEA:30235]

Pathway: L-proline degradation into L-glutamate (amino-acid degradation) in Saccharomonospora piscinae.
